One subsystem of AGORA2 Clostridium sartagoforme AAU1, a genome-scale metabolic model of Clostridium sartagoforme AAU1, version 2.01: 16 reactions and 23 genes.

- D-Fructose 1-phosphate <=> Dihydroxyacetone phosphate + D-Glyceraldehyde in the cytosol. D-Fructose 1-Phosphate D-Glyceraldehyde-3-Phosphate-Lyase (EC 4.1.2.13), encoded by g.31085.CDS.181. Rhea 30854; KEGG R02568; MetaNetX MNXR99460.
- L-Rhamnulose 1-phosphate <=> Dihydroxyacetone phosphate + (S)-lactaldehyde in the cytosol. Rhamnulose-1-phosphate aldolase (EC 4.1.2.19), encoded by g.31085.CDS.766. MetaNetX MNXR84117.
- ATP + D-Glyceraldehyde => ADP + Glyceraldehyde 3-phosphate + proton in the cytosol. Triokinase (EC 2.7.1.28), encoded by g.31085.CDS.2001. KEGG R01059; MetaNetX MNXR104940.
- ATP + L-fucose => ADP + L-Fucose 1-phosphate + proton in the cytosol. Fucokinase (EC 2.7.1.52), encoded by g.31085.CDS.2409. MetaNetX MNXR99595.
- ATP + D-Mannose => ADP + proton + D-Mannose 6-phosphate in the cytosol. Hexokinase (D-Mannose:ATP) (EC 2.7.1.1, 2.7.1.7), no gene assigned. Rhea 11031; KEGG R01326; MetaNetX MNXR95795.
- D-Mannose 6-phosphate <=> D-Fructose 6-phosphate in the cytosol. Mannose-6-Phosphate Isomerase (EC 5.3.1.8), encoded by g.31085.CDS.3899 or g.31085.CDS.837 or g.31085.CDS.1565. KEGG R01819; MetaNetX MNXR101382.
- D-Mannitol 1-phosphate + Nicotinamide adenine dinucleotide <=> D-Fructose 6-phosphate + proton + Nicotinamide adenine dinucleotide - reduced in the cytosol. mannitol-1-phosphate 5-dehydrogenase (EC 1.1.1.17), encoded by g.31085.CDS.97 or g.31085.CDS.97. MetaNetX MNXR83262.
- D-Fructose 6-phosphate + UTP => D-Fructose 1,6-bisphosphate + proton + UDP in the cytosol. UTP:D-Fructose-6-Phosphate 1-Phosphotransferase, encoded by g.31085.CDS.1759. MetaNetX MNXR105312.
- GDP + proton + D-Mannose 1-phosphate => GDP-alpha-D-mannose(2-) + hydrogenphosphate in the cytosol. Mannose-1-Phosphate Guanylyltransferase (GDP) (EC 2.7.7.22), encoded by (g.31085.CDS.2523 or g.31085.CDS.675 or g.31085.CDS.69 or g.31085.CDS.428) or (g.31085.CDS.69 or g.31085.CDS.675 or g.31085.CDS.2523 or g.31085.CDS.428). Rhea 12908; KEGG R00883; MetaNetX MNXR101376.
- GDP-alpha-D-mannose(2-) => GDP-4-dehydro-6-deoxy-alpha-D-mannose(2-) + Water in the cytosol. GDP-D-Mannose Dehydratase (EC 4.2.1.47), encoded by g.31085.CDS.561. Rhea 23823; KEGG R00888; MetaNetX MNXR100377.
- GDP-4-dehydro-6-deoxy-alpha-D-mannose(2-) + proton + Nicotinamide adenine dinucleotide phosphate - reduced => GDP-L-fucose(2-) + Nicotinamide adenine dinucleotide phosphate in the cytosol. GDP-L-Fucose Synthase (EC 1.1.1.271), encoded by g.31085.CDS.279. Rhea 18888; KEGG R05692; MetaNetX MNXR100108.
- Water + mannotriose (beta-1,4) <=> D-Galactose + Melibiose in the cytosol. Alpha-galactosidase (EC 3.2.1.22), encoded by g.31085.CDS.48 or g.31085.CDS.3597 or g.31085.CDS.3036 or g.31085.CDS.3768. MetaNetX MNXR79744.
- L-Rhamnose <=> L-Rhamnulose in the cytosol. L-rhamnose isomerase (EC 5.3.1.14), encoded by g.31085.CDS.145 or g.31085.CDS.145. MetaNetX MNXR4630.
- ATP + L-Rhamnulose => ADP + proton + L-Rhamnulose 1-phosphate in the cytosol. rhamnulokinase (EC 2.7.1.5), encoded by g.31085.CDS.457. MetaNetX MNXR4631.
- D-glucose <=> D-Fructose in the cytosol. xylose isomerase (EC 5.3.1.5), encoded by g.31085.CDS.505 or g.31085.CDS.5. MetaNetX MNXR93649.
- ATP + D-Fructose => ADP + D-Fructose 6-phosphate + proton in the cytosol. Hexokinase (D-Fructose:ATP) (EC 2.7.1.1, 2.7.1.4), no gene assigned. KEGG R00867; MetaNetX MNXR100614.

Subsystem: Fructose and mannose metabolism